TBC1D5: predicted functional interactions
Reactome functional interaction network. Organism: Homo sapiens.

- TBC1D5 has a predicted functional interaction (classifier score) with SNX1 (0.94), SNX2 (0.94), SNX27 (0.92), SNX3 (0.91), SNX5 (0.89), SNX6 (0.94), VPS26A (0.97), VPS26B (0.96), VPS29 (0.96), VPS35 (0.96).